Lysine biosynthesis in Aristophania vespae DM15PD

Genome GCF_022459015.1 (Alphaproteobacteria); 9 of 12 orthologous groups present.

- MetL1, Aspartate kinase (COG0527; EC 2.7.2.4): DM15PD_RS01560 (WP_236646613.1, 407 aa)
  L-aspartate + ATP = 4-phospho-L-aspartate + ADP
- Asd, Aspartate-semialdehyde dehydrogenase (COG0136; EC 1.2.1.11): DM15PD_RS03740 (WP_160619085.1, 346 aa)
  L-aspartate 4-semialdehyde + phosphate + NADP(+) = 4-phospho-L-aspartate + NADPH + H(+)
- DapA, 4-hydroxy-tetrahydrodipicolinate synthase (COG0329; EC 4.3.3.7): DM15PD_RS08760 (WP_160618520.1, 299 aa)
  L-aspartate 4-semialdehyde + pyruvate = (2S,4S)-4-hydroxy-2,3,4,5-tetrahydrodipicolinate + H2O + H(+)
- DapB, 4-hydroxy-tetrahydrodipicolinate reductase (COG0289; EC 1.17.1.8): DM15PD_RS03695 (WP_272916067.1, 252 aa)
  (1) (S)-2,3,4,5-tetrahydrodipicolinate + NAD(+) + H2O = (2S,4S)-4-hydroxy-2,3,4,5-tetrahydrodipicolinate + NADH + H(+). (2) (S)-2,3,4,5-tetrahydrodipicolinate + NADP(+) + H2O = (2S,4S)-4-hydroxy-2,3,4,5-tetrahydrodipicolinate + NADPH + H(+)
- DapD, Tetrahydrodipicolinate N-succinyltransferase (COG2171; EC 2.3.1.117): DM15PD_RS08150 (WP_160618426.1, 276 aa)
  (S)-2,3,4,5-tetrahydrodipicolinate + succinyl-CoA + H2O = (S)-2-succinylamino-6-oxoheptanedioate + CoA
- DapF, Diaminopimelate epimerase (COG0253; EC 5.1.1.7): DM15PD_RS05845 (WP_272915359.1, 272 aa)
  (2S,6S)-2,6-diaminopimelate = meso-2,6-diaminopimelate
- LysA, Diaminopimelate decarboxylase (COG0019; EC 4.1.1.20): DM15PD_RS06975 (WP_272915472.1, 379 aa), DM15PD_RS08555 (WP_272915622.1, 440 aa)
  meso-2,6-diaminopimelate + H(+) = L-lysine + CO2
- ARO8, 2-aminoadipate aminotransferase (COG1167; EC 2.6.1.39): DM15PD_RS05025 (WP_272915270.1, 470 aa)
  L-2-aminoadipate + 2-oxoglutarate = 2-oxoadipate + L-glutamate
- LysX, LysW-2-aminoadipate ligase (COG0189; EC 6.3.2.43): DM15PD_RS08255 (WP_160618443.1, 328 aa)
  [amino-group carrier protein]-C-terminal-L-glutamate + L-2-aminoadipate + ATP = [amino-group carrier protein]-C-terminal-N-(1,4-dicarboxybutan-1-yl)-L-glutamine + ADP + phosphate + H(+)
Not found in this genome: AbgB (COG1473), Lys2b (COG3320), Saccharopine reductase (COG1748)
